Organism: Dicentrarchus labrax. Proteins placed by automatic annotation (unreviewed entries).

Member: non-specific serine/threonine protein kinase (EC 2.7.11.1). Genes: ENSDLAG00005017918.2 (A0A8C4HD16), LOC127376836 (A0A8C4HRC1)
  L-seryl-[protein] + ATP = O-phospho-L-seryl-[protein] + ADP + H(+) [RHEA:17989]
  L-threonyl-[protein] + ATP = O-phospho-L-threonyl-[protein] + ADP + H(+) [RHEA:46608]
Member: non-specific serine/threonine protein kinase (EC 2.7.11.1). Genes: ENSDLAG00005017918.2 (A0A8C4HC89), LOC127376836 (A0A8C4HRP7)
  L-threonyl-[protein] + ATP = O-phospho-L-threonyl-[protein] + ADP + H(+) [RHEA:46608]
  L-seryl-[protein] + ATP = O-phospho-L-seryl-[protein] + ADP + H(+) [RHEA:17989]
Other members. Genes: LOC127373481 (E6ZGJ7), anapc16 (E6ZHJ0), fbxo45 (E6ZIB6), LOC127369216 (E6ZIL2), rnf152 (E6ZJF4), SOCS3 (A0A0X8ZKM5), tiparp (A0A8C4DAR0), LOC127367058 (A0A8C4DAS6), wsb1 (A0A8C4DB30), ENSDLAG00005000493.2 (A0A8C4DD90), LOC127365638 (A0A8C4DDM2), ENSDLAG00005001234.2 (A0A8C4DEE0), LOC127359493 (A0A8C4DGN2), trip12 (A0A8C4DGQ5), rnf40 (A0A8C4DJD4), LOC127371241 (A0A8C4DLT5), parp2 (A0A8C4DMA6), rnf185 (A0A8C4DRB2), RNF8 (A0A8C4DSM7), cul4b (A0A8C4DTP6), mycbp2 (A0A8C4DVX7), LOC127362615 (A0A8C4DW65), LOC127369146 (A0A8C4DXY5), ENSDLAG00005005640.2 (A0A8C4DZB5), itchb (A0A8C4DZG2), klhl20 (A0A8C4E0N1), smurf1 (A0A8C4E4R3), prpf19 (A0A8C4E5K3), LOC127378432 (A0A8C4E6A2), ENSDLAG00005007280.2 (A0A8C4E6W6), ENSDLAG00005007292.2 (A0A8C4E838), LOC127363664 (A0A8C4E880), dtx4a (A0A8C4E8A7), anapc4 (A0A8C4E8L3), mkrn1 (A0A8C4E9P4), cul3b (A0A8C4EB06), rnf20 (A0A8C4EB23), asb7 (A0A8C4EB39), ENSDLAG00005008271.2 (A0A8C4ECL0), sh3rf1 (A0A8C4ECY0), LOC127372465 (A0A8C4EF54), ubac1 (A0A8C4EFC6), fbxl5 (A0A8C4EFQ6), fbxo5 (A0A8C4EG43), dcaf13 (A0A8C4EGP3), rnf170 (A0A8C4EIN8), ENSDLAG00005008199.2 (A0A8C4EIR3), ube4a (A0A8C4ELA1), ubr1 (A0A8C4ELH8), cbl (A0A8C4EN28), ENSDLAG00005008240.2 (A0A8C4EP01), enc2 (A0A8C4EQF1), neurl2 (A0A8C4ER67), LOC127372572 (A0A8C4ET72), mib1 (A0A8C4ETJ3), LOC127371017 (A0A8C4EUV0), LOC127364632 (A0A8C4EVR5), asb15a (A0A8C4EWC8), asb11 (A0A8C4EWF8), crbn (A0A8C4EXA4), LOC127353340 (A0A8C4EYZ0), mib2 (A0A8C4EZ85), spop (A0A8C4EZG6), nedd4a (A0A8C4F0I5), anapc5 (A0A8C4F319), ENSDLAG00005013004.2 (A0A8C4F4B7), asb1 (A0A8C4F662), fbxo31 (A0A8C4F8T2), rbck1 (A0A8C4F9W7), ENSDLAG00005013970.2 (A0A8C4FC37), fbxo25 (A0A8C4FC48), LOC127355331 (A0A8C4FCA8), ENSDLAG00005003526.2 (A0A8C4GGD6), LOC127353090 (A0A8C4GNA6), asb4 (A0A8C4GVL5), ttc3 (A0A8C4GW79), itcha (A0A8C4GXA3), hecw2a (A0A8C4GZ19), wwp2 (A0A8C4GZ51), ENSDLAG00005015022.2 (A0A8C4H1R0), ltn1 (A0A8C4H274), herc2 (A0A8C4H474), asb16 (A0A8C4H479), hectd1 (A0A8C4H5P9), nedd4l (A0A8C4H7Y2), dtx2 (A0A8C4H9V5), socs3a (A0A8C4HE37), ENSDLAG00005018818.2 (A0A8C4HGL3), LOC127369594 (A0A8C4HIC8), ENSDLAG00005017885.2 (A0A8C4HJ36), LOC127362030 (A0A8C4HL23), marchf4b (A0A8C4HLM3), rad18 (A0A8C4HM15), klhl22 (A0A8C4HMT8), socs7 (A0A8C4HN55), chfr (A0A8C4HNR9), LOC127354270 (A0A8C4HQ92), LOC127357128 (A0A8C4I1J3), huwe1 (A0A8C4I1S7), ddb1 (A0A8C4I5S4), fbxo32 (A0A8C4I7C0), klhl17 (A0A8C4I8J2), si:dkey-3h3.3 (A0A8C4IF96), ube4b (A0A8C4IGK0), uba7 (A0A8C4IHD4), dcaf11 (A0A8C4IIB4), LOC127358037 (A0A8C4ILC0), marchf11 (A0A8C4IMB1), asb13b (A0A8C4IMK0), spsb3a (A0A8C4INL1), uhrf1 (A0A8C4IPP0), ubr3 (A0A8C4IQC1), si:ch211-244b2.3 (A0A8C4IRH3), uba6 (A0A8C4IS58), dtx1 (A0A8C4IS89), ENSDLAG00005026168.2 (A0A8C4ITK2), asb6 (A0A8C4ITT3), ENSDLAG00005025956.2 (A0A8C4IUF7), ENSDLAG00005014809.2 (A0A8C4NIP7), klhl36 (A0A8C4NR66), rnf41 (A0A8C4NRS5), mylipa (A0A8C4NTA7), anapc2 (A0A8C4NWA7), traf6 (A0A8C4NWX7), ENSDLAG00005024591.2 (A0A8C4NZB2), LOC127365412 (A0A8C4P0H6), mafbx (A0A8E4JAT1)

Pathway: protein ubiquitination (protein modification) in Dicentrarchus labrax.
